Predicted complex ATXN1-ATXN1L-CLASRP
Organism: Homo sapiens
Complex Portal accession: CPX-14121

Components:
ATXN1L (Ataxin-1-like, UniProt P0C7T5)
ATXN1 (Ataxin-1, UniProt P54253)
CLASRP (CLK4-associating serine/arginine rich protein, UniProt Q8N2M8)

hu.MAP: huMAP3_03364.1
Evidence: machine learning method evidence used in automatic assertion (ECO:0008004)